RNA polymerase - Xenorhabdus taiwanensis
KEGG pathway xta03020
Organism: Xenorhabdus taiwanensis (Prokaryotes > Bacteria > Enterobacteria > Xenorhabdus)
Projected from a reference pathway through KEGG orthologs, so not all of it need apply to this organism.
Only part of this genome's gene assignments is listed here.
Class: Genetic Information Processing > Transcription

## Genes
rpoA (TCT1_34440): DNA-directed RNA polymerase subunit alpha [K03040; EC 2.7.7.6]
rpoB (TCT1_02660): DNA-directed RNA polymerase subunit beta [K03043; EC 2.7.7.6]
rpoC (TCT1_02670): DNA-directed RNA polymerase subunit beta' [K03046; EC 2.7.7.6]
rpoZ (TCT1_01510): DNA-directed RNA polymerase subunit omega [K03060; EC 2.7.7.6]
